Organism: Streptomyces scabiei 87.22. Proteins placed by automatic annotation (unreviewed entries).

Sub-pathway: iminoaspartate from L-aspartate (oxidase route)
Step 1 of 1: L-aspartate oxidase (EC 1.4.3.16). Genes: nadB (SCAB_39581, C9Z0S5)
  L-aspartate + O2 = iminosuccinate + H2O2 [RHEA:25876]

Sub-pathway: nicotinate D-ribonucleotide from nicotinate
Step 1 of 1: nicotinate phosphoribosyltransferase (EC 6.3.4.21). Genes: SCAB_56471 (C9Z163), SCAB_10251 (C9Z3E3)
  5-phospho-alpha-D-ribose 1-diphosphate + nicotinate + ATP + H2O = nicotinate beta-D-ribonucleotide + ADP + phosphate + diphosphate [RHEA:36163]

Sub-pathway: quinolinate from L-kynurenine
Step 2 of 3: kynureninase (EC 3.7.1.3). Genes: kynU (SCAB_42121, C9Z429)
  L-kynurenine + H2O = anthranilate + L-alanine + H(+) [RHEA:16813]
  3-hydroxy-L-kynurenine + H2O = 3-hydroxyanthranilate + L-alanine + H(+) [RHEA:25143]
Step 2 of 3: kynureninase (EC 3.7.1.3). Genes: kynU (SCAB_15241, C9ZBH3)
  3-hydroxy-L-kynurenine + H2O = 3-hydroxyanthranilate + L-alanine + H(+) [RHEA:25143]
  L-kynurenine + H2O = anthranilate + L-alanine + H(+) [RHEA:16813]
Step 3 of 3: 3-hydroxyanthranilate 3,4-dioxygenase (EC 1.13.11.6). Genes: nbaC (SCAB_15161, C9ZBG5)
  3-hydroxyanthranilate + O2 = (2Z,4Z)-2-amino-3-carboxymuconate 6-semialdehyde [RHEA:17953]

Sub-pathway: quinolinate from iminoaspartate
Step 1 of 1: quinolinate synthase (EC 2.5.1.72). Genes: nadA (SCAB_67231, C9YTT4)
  iminosuccinate + dihydroxyacetone phosphate = quinolinate + phosphate + 2 H2O + H(+) [RHEA:25888]

Sub-pathway: nicotinate D-ribonucleotide from quinolinate
Step 1 of 1: nicotinate-nucleotide diphosphorylase (carboxylating) (EC 2.4.2.19). Genes: nadC (SCAB_39571, C9Z0S4)
  nicotinate beta-D-ribonucleotide + CO2 + diphosphate = quinolinate + 5-phospho-alpha-D-ribose 1-diphosphate + 2 H(+) [RHEA:12733]

Sub-pathway: deamido-NAD(+) from nicotinate D-ribonucleotide
Step 1 of 1: nicotinate-nucleotide adenylyltransferase (EC 2.7.7.18). Genes: nadD (SCAB_60281, C9Z7I5)
  nicotinate beta-D-ribonucleotide + ATP + H(+) = deamido-NAD(+) + diphosphate [RHEA:22860]

Sub-pathway: NAD(+) from deamido-NAD(+) (L-Gln route)
Step 1 of 1: NAD(+) synthase (glutamine-hydrolyzing) (EC 6.3.5.1). Genes: nadE (SCAB_66451, C9ZHC2)
  deamido-NAD(+) + L-glutamine + ATP + H2O = L-glutamate + AMP + diphosphate + NAD(+) + H(+) [RHEA:24384]

Pathway: NAD(+) biosynthesis (cofactor biosynthesis) in Streptomyces scabiei 87.22.
